Organism: Fervidobacterium nodosum Rt17-B1. Proteins placed by automatic annotation (unreviewed entries).

Sub-pathway: L-threonine from L-aspartate
Step 1 of 5: aspartate kinase (EC 2.7.2.4). Genes: Fnod_0075 (A7HJ59), Fnod_1282 (A7HMJ6)
  L-aspartate + ATP = 4-phospho-L-aspartate + ADP [RHEA:23776]

Pathway: L-threonine biosynthesis (amino-acid biosynthesis) in Fervidobacterium nodosum Rt17-B1.
